Organism: Ureibacillus endophyticus. Proteins placed by automatic annotation (unreviewed entries).

Sub-pathway: D-glyceraldehyde 3-phosphate and glycerone phosphate from D-glucose
Step 3 of 4: 6-phosphofructokinase (EC 2.7.1.11). Genes: pfkA (D8M03_00430, A0A494ZBC7)
  beta-D-fructose 6-phosphate + ATP = beta-D-fructose 1,6-bisphosphate + ADP + H(+) [RHEA:16109]

Sub-pathway: D-glyceraldehyde 3-phosphate from glycerone phosphate
Step 1 of 1: triose-phosphate isomerase (EC 5.3.1.1). Genes: tpiA (D8M03_08925, A0A494Z2I5)
  D-glyceraldehyde 3-phosphate = dihydroxyacetone phosphate [RHEA:18585]

Sub-pathway: pyruvate from D-glyceraldehyde 3-phosphate
Step 2 of 5: phosphoglycerate kinase (EC 2.7.2.3). Genes: pgk (D8M03_08920, A0A494Z2K6)
  (2R)-3-phosphoglycerate + ATP = (2R)-3-phospho-glyceroyl phosphate + ADP [RHEA:14801]
Step 3 of 5: phosphoglycerate mutase (2,3-diphosphoglycerate-dependent) (EC 5.4.2.11); phosphoglycerate mutase (2,3-diphosphoglycerate-independent) (EC 5.4.2.12). Genes: gpmI (D8M03_08930, A0A494Z2L6)
  (2R)-2-phosphoglycerate = (2R)-3-phosphoglycerate [RHEA:15901]
Step 4 of 5: phosphopyruvate hydratase (EC 4.2.1.11). Genes: eno (D8M03_08935, A0A494Z2S0)
  (2R)-2-phosphoglycerate = phosphoenolpyruvate + H2O [RHEA:10164]
Step 5 of 5: pyruvate kinase (EC 2.7.1.40). Genes: pyk (D8M03_00435, A0A494ZB83)
  pyruvate + ATP = phosphoenolpyruvate + ADP + H(+) [RHEA:18157]

Not placed at a step:
Other members. Genes: D8M03_11850 (A0A494Z0D7)

Pathway: glycolysis (carbohydrate degradation) in Ureibacillus endophyticus.
